Cellular respiration > oxidative phosphorylation
Marchantia polymorpha, MapMan bin assignment (MapMan store resource 538)

Identifier: 2.4
Parent bin: Cellular respiration
Child terms with annotated genes: Cellular respiration > oxidative phosphorylation > NADH dehydrogenase complex (56); Cellular respiration > oxidative phosphorylation > alternative NAD(P)H dehydrogenase activities (7); Cellular respiration > oxidative phosphorylation > cytochrome c reductase complex (10); Cellular respiration > oxidative phosphorylation > cytochrome c (8); Cellular respiration > oxidative phosphorylation > cytochrome c oxidase complex (20); Cellular respiration > oxidative phosphorylation > ATP synthase complex (21)

Cellular respiration > oxidative phosphorylation > NADH dehydrogenase complex (56):
mapoly0012s0093, mapoly0006s0067, mapoly0158s0026, mapoly0113s0043, mapoly0036s0116, mapoly0119s0025, mapoly0103s0061, mapoly0008s0024, mapoly0008s0062, yp_009479680.1, yp_009479678.1, mapoly0002s0197, mapoly0125s0040, mapoly0005s0215, mapoly0103s0030, mapoly0111s0029, mapoly0053s0096, mapoly0005s0214, mapoly0155s0025, yp_009479687.1, mapoly0153s0030, mapoly0186s0006, mapoly0058s0109, mapoly0001s0046, yp_009479679.1,
yp_009479713.1, mapoly0019s0055, yp_009479718.1, mapoly0014s0206, mapoly0148s0030, mapoly0052s0094, mapoly0044s0081, mapoly0033s0133, mapoly0004s0055, mapoly0011s0060, mapoly0142s0011, mapoly0023s0078, mapoly0004s0255, mapoly0011s0058, mapoly0052s0008, mapoly0055s0110, mapoly0005s0235, mapoly0041s0011, yp_009479684.1, mapoly0085s0036, mapoly0006s0269, yp_009479705.1, mapoly0108s0047, mapoly0079s0047, mapoly0011s0010,
mapoly0086s0019, mapoly0093s0007, mapoly0001s0090, mapoly0051s0097, mapoly0042s0039, mapoly0027s0012

Cellular respiration > oxidative phosphorylation > alternative NAD(P)H dehydrogenase activities (7):
- mapoly0035s0102
- mapoly0019s0094
- mapoly0038s0104
- mapoly0016s0007
- mapoly0016s0087
- mapoly0009s0095
- mapoly0183s0011

Cellular respiration > oxidative phosphorylation > cytochrome c reductase complex (10):
- mapoly0022s0089
- mapoly0020s0072
- mapoly0009s0206
- mapoly0036s0032
- mapoly0074s0034
- mapoly0028s0022
- mapoly0015s0091
- yp_009479715.1
- mapoly0186s0018
- mapoly0020s0108

Cellular respiration > oxidative phosphorylation > cytochrome c (8):
- mapoly0003s0021
- mapoly0033s0089
- mapoly0082s0002
- mapoly0096s0064
- mapoly0139s0022
- yp_009479737.1
- yp_009479738.1
- yp_009479739.1

Cellular respiration > oxidative phosphorylation > cytochrome c oxidase complex (20):
mapoly0010s0004, mapoly0020s0071, mapoly0023s0103, mapoly0032s0093, mapoly0038s0090, mapoly0043s0104, mapoly0070s0059, mapoly0075s0017, mapoly0075s0024, mapoly0080s0010, mapoly0085s0067, mapoly0089s0043, mapoly0094s0071, mapoly0098s0035, mapoly0107s0003, mapoly0160s0022, mapoly0182s0019, yp_009479707.1, yp_009479710.1, yp_009479726.1

Cellular respiration > oxidative phosphorylation > ATP synthase complex (21):
- mapoly0022s0127
- mapoly0001s0230
- mapoly0023s0159
- yp_009479703.1
- mapoly3785s0001
- mapoly0062s0085
- mapoly0058s0111
- mapoly0066s0039
- mapoly0082s0043
- mapoly0078s0023
- yp_009479734.1
- mapoly0003s0068
- mapoly0062s0010
- mapoly0011s0061
- mapoly0067s0021
- yp_009479719.1
- mapoly0004s0068
- mapoly0014s0184
- yp_009479683.1
- mapoly0041s0112
- yp_009479731.1
